1-deoxy-D-xylulose 5-phosphate biosynthesis in Bifidobacterium scardovii

Class: Metabolic intermediate biosynthesis. Proteins placed by automatic annotation (unreviewed entries).

Other members. Genes: BSCA_2110 (A0A087D7B6)
